Glycine Biosynthesis (SMP0392024, PW401634)

Organism: Plesiomonas shigelloides 302-73
Category: Metabolite Pathway / Metabolic
Propagated by homology from SMP0000828

Description:
Glycine biosynthesis is dependent on L-serine. L-serine is enters the cell through transporters (serine / threonine:H+ symporter TdcC, serine/threonine: Na symporter , serine:H+ symporter SdaC) and then proceeds through reversible reaction with a tetrahydrofolic acid through a serine hydroxymethyltransferase enzyme in order to produce glycine, 5,10-methylene tetrahydrofolate and water. 5,10-methylene tetrahydrofolate is a major source of one-carbon units used in other metabolic pathways.

Proteins:
Serine transporter

Genes in the diagram:
PLESHI_01387, PLESHI_12205, PLESHI_00887, gcvP

Compounds and other labels in the diagram:
5,10-Methylene-THF; Glycine; Hydrogen Ion; L-Serine; Sodium; Tetrahydrofolic acid; Water